# Pentose phosphate pathway - Helianthus annuus (common sunflower)
KEGG pathway han00030
Organism: Helianthus annuus (common sunflower) (Eukaryotes > Plants > Eudicots > Daisy family)
Projected from a reference pathway through KEGG orthologs, so not all of it need apply to this organism.
Class: Metabolism > Carbohydrate metabolism

The pentose phosphate pathway is a process of glucose turnover that produces NADPH as reducing equivalents and pentoses as essential parts of nucleotides. There are two different phases in the pathway. One is irreversible oxidative phase in which glucose-6P is converted to ribulose-5P by oxidative decarboxylation, and NADPH is generated. The other is reversible non-oxidative phase in which phosphorylated sugars are interconverted to generate xylulose-5P, ribulose-5P, and ribose-5P. Phosphoribosyl pyrophosphate (PRPP) formed from ribose-5P is an activated compound used in the biosynthesis of histidine and purine/pyrimidine nucleotides. This pathway map also shows the Entner-Doudoroff pathway where 6-P-gluconate is dehydrated and then cleaved into pyruvate and glyceraldehyde-3P.

[Pentose phosphate pathway (Pentose phosphate cycle) (module M00004, complete in this genome)]
Step 1: beta-D-Glucose 6-phosphate => D-Glucono-1,5-lactone 6-phosphate. beta-D-Glucose 6-phosphate + NADP+ <=> D-Glucono-1,5-lactone 6-phosphate + NADPH + H+ (R02736, EC 1.1.1.363, 1.1.1.49). Catalysed by glucose-6-phosphate 1-dehydrogenase: 110889612, 110911244, 110912238, 110924990, 110926343, 110926476, 110938106. Alternatively: beta-D-Glucose 6-phosphate + NAD+ <=> D-Glucono-1,5-lactone 6-phosphate + NADH + H+ (R10907, EC 1.1.1.363). Catalysed by glucose-6-phosphate 1-dehydrogenase: 110889612, 110911244, 110912238, 110924990, 110926343, 110926476, 110938106.
Step 2: D-Glucono-1,5-lactone 6-phosphate => 6-Phospho-D-gluconate. D-Glucono-1,5-lactone 6-phosphate + H2O <=> 6-Phospho-D-gluconate (R02035, EC 3.1.1.31). Catalysed by 6-phosphogluconolactonase: 110871917, 110872971, 110894388, 110922925, 110928663, 110928665, 110928680, 110928681.
Step 3: 6-Phospho-D-gluconate => D-Ribulose 5-phosphate. 6-Phospho-D-gluconate + NADP+ <=> D-Ribulose 5-phosphate + CO2 + NADPH + H+ (R01528, EC 1.1.1.44). Catalysed by 6-phosphogluconate dehydrogenase: 110868740, 110903846, 110920292. Alternatively: 6-Phospho-D-gluconate + NAD+ <=> D-Ribulose 5-phosphate + CO2 + NADH + H+ (R10221, EC 1.1.1.343). Catalysed by 6-phosphogluconate dehydrogenase: 110868740, 110903846, 110920292.
Step 4: D-Ribulose 5-phosphate <=> D-Xylulose 5-phosphate (R01529, EC 5.1.3.1). Catalysed by ribulose-phosphate 3-epimerase: 110873843, 110878428, 110885117, 110917722.
Step 5: From the product of step 3: D-Ribulose 5-phosphate <=> D-Ribose 5-phosphate. D-Ribose 5-phosphate <=> D-Ribulose 5-phosphate (R01056, EC 5.3.1.6). Catalysed by ribose 5-phosphate isomerase A: 110871961, 110872908, 110890604, 110894631, 110911456, 110912362.
Step 6: D-Ribose 5-phosphate + D-Xylulose 5-phosphate <=> Sedoheptulose 7-phosphate + D-Glyceraldehyde 3-phosphate. Sedoheptulose 7-phosphate + D-Glyceraldehyde 3-phosphate <=> D-Ribose 5-phosphate + D-Xylulose 5-phosphate (R01641, EC 2.2.1.1). Catalysed by transketolase: 110872818, 110915638.
Step 7: Sedoheptulose 7-phosphate + D-Glyceraldehyde 3-phosphate <=> D-Erythrose 4-phosphate + D-Fructose 6-phosphate (R08575, EC 2.2.1.2). Catalysed by transaldolase: 110865191, 110922417, 110930580.
Step 8: D-Erythrose 4-phosphate + D-Xylulose 5-phosphate <=> D-Fructose 6-phosphate + D-Glyceraldehyde 3-phosphate. D-Fructose 6-phosphate + D-Glyceraldehyde 3-phosphate <=> D-Erythrose 4-phosphate + D-Xylulose 5-phosphate (R01067, EC 2.2.1.1). Catalysed by transketolase: 110872818, 110915638.
Step 9: D-Fructose 6-phosphate <=> alpha-D-Glucose 6-phosphate. alpha-D-Glucose 6-phosphate <=> D-Fructose 6-phosphate (R13199, EC 5.3.1.9). Catalysed by glucose-6-phosphate isomerase: 110878007, 110879516.
Step 10: alpha-D-Glucose 6-phosphate <=> beta-D-Glucose 6-phosphate (R02739, EC 5.3.1.9). Catalysed by glucose-6-phosphate isomerase: 110878007, 110879516.

[Further reactions]
- D-Fructose 6-phosphate => D-Fructose 1,6-bisphosphate. ATP + D-Fructose 6-phosphate <=> ADP + D-Fructose 1,6-bisphosphate (R00756, EC 2.7.1.11). Catalysed by 6-phosphofructokinase 1: 110864265, 110864940, 110867907, 110872796, 110915118, 110929796, 110936775, 118488063.
- D-Fructose 1,6-bisphosphate <=> D-Glyceraldehyde 3-phosphate. D-Fructose 1,6-bisphosphate <=> Glycerone phosphate + D-Glyceraldehyde 3-phosphate (R01068, EC 4.1.2.13). Catalysed by fructose-bisphosphate aldolase, class I: 110882734, 110898521, 110899468, 110908353, 110909022, 110912313, 110915139, 110915413, 110923455, 110925553, 118484311.
- D-Ribose 5-phosphate <=> 5-Phospho-alpha-D-ribose 1-diphosphate. ATP + D-Ribose 5-phosphate <=> AMP + 5-Phospho-alpha-D-ribose 1-diphosphate (R01049, EC 2.7.6.1). Catalysed by ribose-phosphate pyrophosphokinase: 110864530, 110921472, 110922369, 110930816.
- D-Glyceraldehyde 3-phosphate => 3-Phospho-D-glycerate. D-Glyceraldehyde 3-phosphate + NADP+ + H2O <=> 3-Phospho-D-glycerate + NADPH + H+ (R01058, EC 1.2.1.9). Catalysed by glyceraldehyde-3-phosphate dehydrogenase (NADP+): 110928814, 110930352.
- D-Fructose 6-phosphate <=> D-Fructose 1,6-bisphosphate. Diphosphate + D-Fructose 6-phosphate <=> Orthophosphate + D-Fructose 1,6-bisphosphate (R00764, EC 2.7.1.90). Catalysed by diphosphate-dependent phosphofructokinase: 110865068, 110872301, 110886278, 110907990, 110916150, 110917898, 110925931.
- D-Fructose 1,6-bisphosphate => D-Fructose 6-phosphate. D-Fructose 1,6-bisphosphate + H2O <=> D-Fructose 6-phosphate + Orthophosphate (R00762, EC 3.1.3.11). Catalysed by fructose-1,6-bisphosphatase I: 110865321, 110877649, 110883860, 110937926, 110942242, 110943969.
- alpha-D-Glucose 6-phosphate <=> beta-D-Fructose 6-phosphate (R02740, EC 5.3.1.9). Catalysed by glucose-6-phosphate isomerase: 110878007, 110879516.
- D-Gluconic acid => 6-Phospho-D-gluconate. ATP + D-Gluconic acid <=> ADP + 6-Phospho-D-gluconate (R01737, EC 2.7.1.12). Catalysed by gluconokinase: 110891026, 118479781.
- D-Ribose <=> D-Ribose 5-phosphate. ATP + D-Ribose <=> ADP + D-Ribose 5-phosphate (R01051, EC 2.7.1.15). Catalysed by ribokinase: 110912921.
- alpha-D-Ribose 1-phosphate <=> D-Ribose 5-phosphate (R01057, EC 5.4.2.2). Catalysed by phosphoglucomutase: 110908878, 110915197, 110926316.
- Deoxyribose <=> 2-Deoxy-D-ribose 5-phosphate. 2-Deoxy-D-ribose 5-phosphate + ADP <=> Deoxyribose + ATP (R02750, EC 2.7.1.15). Catalysed by ribokinase: 110912921.

[Compounds on the reference map, across all species]
Pyruvate; D-Glucose; D-Fructose 6-phosphate; D-Ribose 5-phosphate; D-Glyceraldehyde 3-phosphate; 5-Phospho-alpha-D-ribose 1-diphosphate; D-Ribose; 3-Phospho-D-glycerate; D-Glucono-1,5-lactone; D-Ribulose 5-phosphate; 2-Dehydro-3-deoxy-D-gluconate; beta-D-Glucose; D-Xylulose 5-phosphate; D-Gluconic acid; D-Glycerate; D-Erythrose 4-phosphate; 6-Phospho-D-gluconate; D-Fructose 1,6-bisphosphate; D-Glyceraldehyde; alpha-D-Ribose 1-phosphate; 2-Phospho-D-glycerate; alpha-D-Glucose 6-phosphate; 2-Deoxy-D-ribose 1-phosphate; 2-Deoxy-D-ribose 5-phosphate; D-Ribose 1,5-bisphosphate; beta-D-Glucose 6-phosphate; D-Ribulose 1,5-bisphosphate; 6-Phospho-2-dehydro-D-gluconate; D-Glucono-1,5-lactone 6-phosphate; Deoxyribose; Sedoheptulose; 2-Amino-2-deoxy-D-gluconate; 2-Dehydro-3-deoxy-6-phospho-D-gluconate; Sedoheptulose 7-phosphate; D-arabino-Hex-3-ulose 6-phosphate; 2-Keto-D-gluconic acid; D-Glucosaminate-6-phosphate

[Modules complete in this genome]
- Pentose phosphate pathway (Pentose phosphate cycle) (M00004)
- PRPP biosynthesis, ribose-5P => PRPP (M00005)
- Pentose phosphate pathway, oxidative phase, glucose-6P => ribulose-5P (M00006)
- Pentose phosphate pathway, non-oxidative phase, fructose-6P => ribose-5P (M00007)

[Related pathways]
- Glycolysis / Gluconeogenesis; Pentose and glucuronate interconversions; Galactose metabolism; Purine metabolism; Pyrimidine metabolism; Histidine metabolism; Glyoxylate and dicarboxylate metabolism; Vitamin B6 metabolism
